Organism: Ananas comosus
Source: MapMan bin assignment (PLAZA 5.0)

4-hydroxybenzoate:polyprenyl diphosphate transferase (1):
LOC109727454

C-methyltransferase (1):
LOC109726009

Hydroxylase (1):
- Aco011243

MapMan bin: Coenzyme metabolism > prenylquinone biosynthesis > ubiquinone biosynthesis
Identifier: 7.8.3
Parent bin: Coenzyme metabolism > prenylquinone biosynthesis
Child terms with annotated genes: Coenzyme metabolism > prenylquinone biosynthesis > ubiquinone biosynthesis > 4-hydroxybenzoate:polyprenyl diphosphate transferase (COQ2) (1); Coenzyme metabolism > prenylquinone biosynthesis > ubiquinone biosynthesis > C-methyltransferase (COQ5) (1); Coenzyme metabolism > prenylquinone biosynthesis > ubiquinone biosynthesis > hydroxylase (COQ6) (1)
